Rab7a
Organism: Rattus norvegicus (translated from human by orthology)
Evidence: text mining, prediction, high-throughput screens or automatic expansion of pathway diagrams; not curated as such by hand
Identifier: P09527
Protein name: Ras-related protein Rab-7a

Text-mined or predicted regulation:
A6IH00 acts on Rab7a [REACH, Sparser; PMID 30627666, 30857122, 32408624, 32478067]
Src (Proto-oncogene tyrosine-protein kinase Src) acts on Rab7a [REACH, Sparser; PMID 32033485, 32969543]
Egf acts on Rab7a [Sparser; PMID 32842549]
Transcription factors without a cited paper, each regulates transcription of Rab7a: A0A8I5ZMQ8, Egr1, Ets1, Fos, Foxa1, Foxp1, Gata3, Mitf, Spi1, Tfap2c [PAZAR, DoRothEA confidence D]; Hbp1, Nfkb2, Usf2 [ReMap, DoRothEA confidence D]; Nfkb1 [ARACNe-GTEx, ReMap, DoRothEA confidence C]; Nr3c1, Yy1 [ENCODE-proximal]
Phosphorylation at Ser72 by A6IH00 [REACH, Sparser; PMID 30627666, 30857122, 32408624, 32478067]; Rab7a [Sparser; PMID 33459343]
Phosphorylation at Tyr183 by Src [REACH, Sparser; PMID 32033485, 32969543]; Rab7a [Sparser; PMID 33459343]; Egf [Sparser; PMID 32842549]